FMN biosynthesis in Parafrankia soli

Class: Cofactor biosynthesis. Proteins placed by automatic annotation (unreviewed entries).

Sub-pathway: FMN from riboflavin (ATP route)
Step 1 of 1: riboflavin kinase (EC 2.7.1.26); FAD synthase (EC 2.7.7.2). Genes: BBK14_12255 (A0A1S1R3S0)
  riboflavin + ATP = FMN + ADP + H(+) [RHEA:14357]
  FMN + ATP + H(+) = FAD + diphosphate [RHEA:17237]
